L-lysine biosynthesis via DAP pathway in Ceratobasidium theobromae

Class: Amino-acid biosynthesis. Proteins placed by automatic annotation (unreviewed entries).

Sub-pathway: (S)-tetrahydrodipicolinate from L-aspartate
Step 2 of 4: aspartate-semialdehyde dehydrogenase (EC 1.2.1.11). Genes: CTheo_2407 (A0A5N5QRL0)
  L-aspartate 4-semialdehyde + phosphate + NADP(+) = 4-phospho-L-aspartate + NADPH + H(+) [RHEA:24284]
